Organism: Mycobacterium senuense. Proteins placed by automatic annotation (unreviewed entries).

Sub-pathway: 5-phospho-alpha-D-ribose 1-diphosphate from D-ribose 5-phosphate (route I)
Step 1 of 1: ribose-phosphate diphosphokinase (EC 2.7.6.1). Genes: prs (MSEN_22900, A0A7I9XLY3)
  D-ribose 5-phosphate + ATP = 5-phospho-alpha-D-ribose 1-diphosphate + AMP + H(+) [RHEA:15609]

Pathway: 5-phospho-alpha-D-ribose 1-diphosphate biosynthesis (metabolic intermediate biosynthesis) in Mycobacterium senuense.
